Organism: Actinidia chinensis
Source: MapMan bin assignment (PLAZA 5.0)

Genes assigned to this bin (4):
Actinidia23766, Actinidia30042, Actinidia23391, Actinidia09460

MapMan bin: Coenzyme metabolism > tetrahydrofolate metabolism > pterin biosynthesis > GTP-cyclohydrolase (GCH1)
Identifier: 7.5.2.1
Parent bin: Coenzyme metabolism > tetrahydrofolate metabolism > pterin biosynthesis
